Photosynthesis > photophosphorylation > cytochrome b6/f complex > assembly > CCB cytochrome b6 maturation system (system IV) > assembly factor (CCB3)
Gossypium hirsutum, MapMan bin assignment (PLAZA 5.0)

Identifier: 1.1.2.9.1.3
Parent bin: Photosynthesis > photophosphorylation > cytochrome b6/f complex > assembly > CCB cytochrome b6 maturation system (system IV)

Genes assigned to this bin (2):
- Gohir.A11G002500
- Gohir.D11G002100
